One subsystem of EMBL GEMs Weissella minor DSM 20014, a genome-scale metabolic model of Weissella minor DSM 20014: 13 reactions and 8 genes.
The model file names no subsystems; reactions are grouped by the subsystem or pathway that their identifiers have in BiGG, VMH, KEGG or MetaCyc, so a group may be only a fragment of its pathway.

- D-Erythrose 4-phosphate + H2O + Phosphoenolpyruvate → 2-Dehydro-3-deoxy-D-arabino-heptonate 7-phosphate + Phosphate in the cytosol. 3-deoxy-D-arabino-heptulosonate 7-phosphate synthetase (EC 2.5.1.54), encoded by WP_057788242.1.
- 2-Dehydro-3-deoxy-D-arabino-heptonate 7-phosphate → 3-Dehydroquinate + Phosphate in the cytosol. 3-dehydroquinate synthase (EC 4.2.3.4), encoded by WP_057787241.1.
- 3-Dehydroquinate → 3-Dehydroshikimate + H2O in the cytosol. 3-dehydroquinate dehydratase, irreversible (EC 4.2.1.10), encoded by WP_057787249.1.
- 3-Dehydroshikimate + H+ + NADPH ⇌ NADP+ + Shikimate in the cytosol. Shikimate dehydrogenase (EC 1.1.1.282), encoded by WP_083486662.1.
- ATP + Shikimate → ADP + H+ + Shikimate 5-phosphate in the cytosol. Shikimate kinase (EC 2.7.1.71), encoded by WP_057787247.1.
- Phosphoenolpyruvate + Shikimate 5-phosphate ⇌ 5-O-(1-Carboxyvinyl)-3-phosphoshikimate + Phosphate in the cytosol. 3-phosphoshikimate 1-carboxyvinyltransferase (EC 2.5.1.19), encoded by WP_057787245.1.
- 5-O-(1-Carboxyvinyl)-3-phosphoshikimate → Chorismate + Phosphate in the cytosol. Chorismate synthase (EC 4.2.3.5), encoded by WP_057787243.1.
- Chorismate → Prephenate in the cytosol. Chorismate mutase (EC 5.4.99.5), encoded by WP_057788242.1.
- NAD+ + Prephenate → 3-(4-Hydroxyphenyl)pyruvate + CO2 + NADH in the cytosol. Prephenate dehydrogenase (EC 1.3.1.12), no gene assigned.
- 2-Oxoglutarate + L-Tyrosine ⇌ 3-(4-Hydroxyphenyl)pyruvate + L-Glutamate in the cytosol. Tyrosine transaminase (EC 2.6.1.1, 2.6.1.5, 2.6.1.57), encoded by WP_057787233.1.
- 2-Oxoglutarate + L-Phenylalanine ⇌ L-Glutamate + Phenylpyruvate in the cytosol. Phenylalanine transaminase (EC 2.6.1.9), encoded by WP_057787233.1.
- H+ + Prephenate → CO2 + H2O + Phenylpyruvate in the cytosol. Prephenate dehydratase (EC 4.2.1.91), no gene assigned.
- H+ + Indolepyruvate ⇌ CO2 + Indole 3 acetaldehyde in the cytosol. Indole 3 pyruvate decarboxylase (EC 4.1.1.74), no gene assigned.

Genes: WP_057788242.1, WP_057787243.1, WP_057787241.1, WP_057787249.1, WP_057787233.1, WP_057787245.1, WP_083486662.1, WP_057787247.1

Subsystem: Tyrosine, Tryptophan, and Phenylalanine Metabolism